Urea cycle in Clostridiales incertae sedis nov ERR1022334
Subsystem of AGORA2 Clostridiales incertae sedis nov ERR1022334, a genome-scale metabolic model of Clostridiales incertae sedis nov ERR1022334, version 2.01. It holds 5 reactions and 5 genes.

- Acetyl-CoA + L-glutamate => N-acetyl-L-glutamate(2-) + Coenzyme A + proton in the cytosol. N-acetylglutamate synthase (EC 2.3.1.1), encoded by Clostridiales_incertae_sedis_nov_ERR1022334.RAST.CDS.1360. MetaNetX MNXR30582.
- N(2)-acetyl-L-ornithine + Water <=> Acetate + Ornithine in the cytosol. Acetylornithine deacetylase, reversible (EC 3.5.1.14, 3.5.1.16), encoded by Clostridiales_incertae_sedis_nov_ERR1022334.RAST.CDS.750 or Clostridiales_incertae_sedis_nov_ERR1022334.RAST.CDS.2253. MetaNetX MNXR30607.
- Carbamoyl phosphate + Ornithine <=> L-citrulline + proton + hydrogenphosphate in the cytosol. ornithine carbamoyltransferase (EC 2.1.3.3), encoded by Clostridiales_incertae_sedis_nov_ERR1022334.RAST.CDS.1022. MetaNetX MNXR51003.
- 2-acetamido-5-oxopentanoate + Nicotinamide adenine dinucleotide phosphate + hydrogenphosphate <=> N-acetyl-L-gamma-glutamyl phosphate(3-) + proton + Nicotinamide adenine dinucleotide phosphate - reduced in the cytosol. N-acetyl-g-glutamyl-phosphate reductase (EC 1.2.1.38), encoded by Clostridiales_incertae_sedis_nov_ERR1022334.RAST.CDS.1361. MetaNetX MNXR571.
- L-Glutamate 5-semialdehyde => 1-Pyrroline-5-carboxylate + Water + proton in the cytosol. L-Glutamate 5-Semialdehyde Dehydratase (Spontaneous), no gene assigned. Rhea 28237; KEGG R03314; MetaNetX MNXR99897.